EMBL GEMs Nonomuraea jiangxiensis CGMCC 4 6533: Exchange and demand reactions
Organism: Nonomuraea jiangxiensis CGMCC 4 6533
228 reactions.

Boundary reactions, extracellular space, both ways: (S)-Propane-1,2-diol; D-Glucose; H2O; 2',3'-Cyclic AMP; 2',3'-Cyclic CMP; 2',3'-Cyclic GMP; 2',3'-Cyclic UMP; H+; 2 Hydroxymethyl phenol; 2-Phosphoglycolate; L-Leucine; 3 Hydroxyphenylacetic acid; 3-Methylbutanoic acid; 4-Hydroxybenzaldehyde; 4-Hydroxybenzoate; L-Alanine; 4-Hydroxy-L-threonine; Chloride; L-Arabinose; Alpha-L-Arabinan (3 subunits); 4-Aminobutanoate; Acetaldehyde; N-Acetyl-D-glucosamine; Acetate; Choline; N-Acetyl-D-mannosamine; Phosphate; Acetyl-cystine-bimane; Adenosine; Inosine; Ammonium; Acetamide; 2-Oxoglutarate; L-Malate; D-Alanyl-D-alanine; L-Asparagine; L-Cysteine; D-Alanine; L-Glutamine; Glycine; L-Serine; L-Arginine; AMP; Cys-Gly; Maltose; Maltotriose; D Arabinose; Fe3+; Arbutin; L-Lysine; Ornithine; L-Aspartate; L-Phenylalanine; Arsenite; Arsenate; Potassium; L-Proline; Beta-Alanine; Cellobiose; Methanol; Bimane; R R 2 3 Butanediol; Butanesulfonate; Butanesulfonate; Butyrate (n-C4:0); Benzoate; Calcium; Cellulose (n=6 repeating units); Cellulose (n=4 repeating units); Choline sulfate; Citrate; Magnesium; Mn2+; Co2+; Zinc; Succinate; Formate; Oxalate; CMP; CO2; L-Carnitine; Cytosine; Crotonobetaine; Cu2+; Cu+; Cyanate; O2; L-Glutamate; Diacetyl; Deoxyadenosine; DAMP; Decanoate (n-C10:0); DCMP; Deoxycytidine; 2-Dehydro-3-deoxy-D-gluconate; DGMP; Deoxyguanosine; D-Lactate; Deoxyribose; D-Serine; DTMP; 1-deoxy-D-xylulose; Celluose (n=500 repeating units, beta-1,4 glc); D-Galacturonate; Ethanolamine; Ethanesulfonate; Ethanesulfonate; Ethanol; H2; Fe2+; Enterochelin; Formamide; D-Fructose; Fumarate; Sn-Glycero-3-phosphocholine; Sn-Glycero-3-phospho-1-inositol; Glycerophosphoserine; D-Galactose; L-Galactonate; D-Galactonate; Galactitol; Reduced glutathione; D-Glucarate; D-Glucuronate; Beta-1,3/1,4-glucan (Barley, n=1500, Glc beta1->3,4 Glc); Beta-1,3/1,4-glucan (Barley, n=6, Glc beta1->3,4 Glc); Beta-1,3/1,4-glucan (Barley, n=4, Glc beta1->3,4 Glc); Glycerol 3-phosphate; D-Glyceraldehyde; Glycine betaine; Glycolate; Glycerol; GMP; Guanosine; Guanine; Hydrogen sulfide; 3-hydroxycinnamic acid; Protoheme; Hexanesulfonate; L-Histidine; 4-Hydroxyphenylacetate; 3-(3-hydroxy-phenyl)propionate; Hydroquinone; Hypoxanthine; Hexanoate (n-C6:0); Taurine; Isobutyrate; L-Isoleucine; IMP; Myo-Inositol.
Boundary reactions, extracellular space, both ways: Isethionic acid; Isethionate; Alpha L Arabinan; Lactose; L-Lactate; Laminaribiose; Laminarin (n=30 repeat units, beta -1,3 glc); D-Malate; Maltoheptaose; Maltotetraose; Mannobiose (beta-1,4); Mannotriose (beta-1,4); Mannotetraose; Two linked disacharide pentapeptide murein units (uncrosslinked, middle of chain); Two disacharide linked murein units, pentapeptide crosslinked tetrapeptide (A2pm->D-ala) (middle of chain); Three disacharide linked murein units (pentapeptide crosslinked tetrapeptide (A2pm->D-ala) tetrapeptide corsslinked tetrapeptide (A2pm->D-ala)) (middle of chain); Two disacharide linked murein units, tetrapeptide corsslinked tetrapeptide (A2pm->D-ala) (middle of chain); Three disacharide linked murein units (tetrapeptide crosslinked tetrapeptide (A2pm->D-ala) & tetrapeptide corsslinked tetrapeptide (A2pm->D-ala)) (middle of chain); Two linked disacharide pentapeptide and tetrapeptide murein units (uncrosslinked, middle of chain); Two linked disacharide tetrapeptide murein units (uncrosslinked, middle of chain); Two linked disacharide tetrapeptide and tripeptide murein units (uncrosslinked, middle of chain); Two linked disacharide pentapeptide and tripeptide murein units (uncrosslinked, middle of chain); Melibiose; S-Methyl-L-methionine; Molybdate; Methanesulfonate; Nitrite; UMP; Nitrate; Nitric oxide; Uridine; Oxaloacetate; Undecaprenyl diphosphate galactose-rhamnose-mannose-abequose-acetyl; Octanoate (n-C8:0); Phenylacetic acid; Phthiocerol dimycocerosate A (Mtb); (R)-Pantothenate; Propionate (n-C3:0); L-Prolinylglycine; Putrescine; Pyruvate; Sulfate; L-Tryptophan; L-Tyrosine; L-Valine; Raffinose; Ribitol; Spermidine; Urea; D-Ribose; L-Rhamnose; Salmochelin-S4; Salicin; D-Sorbitol; Shikimate; Sulfur; Sulfoacetate; Sulfoacetate; D-tartrate; L-tartrate; Tetrathionate; Thymidine; Toluene; Trehalose; Thiosulfate; Uracil; Xanthosine 5'-phosphate; Xanthosine; Xylan (12 backbone units, 3 glcur side chain); Xylan (4 backbone units, 1 glcur side chain); Xylan (8 backbone units, 2 glcur side chain); Xylotriose; D-Xylose; Xylobiose; L-Xylulose.
Boundary reactions, cytosol, leaves the system: 4-Hydroxy-benzyl alcohol; Bis-molybdopterin guanine dinucleotide; Siroheme.